TRNA-queuosine biosynthesis in Pseudomonas poae

Class: tRNA modification. Proteins placed by automatic annotation (unreviewed entries).

Member: preQ1 synthase (EC 1.7.1.13). Genes: queF (CQZ99_10955, A0A2S9ETR9)
  7-aminomethyl-7-carbaguanine + 2 NADP(+) = 7-cyano-7-carbaguanine + 2 NADPH + 3 H(+) [RHEA:13409]
Member: tRNA-guanosine(34) preQ1 transglycosylase (EC 2.4.2.29). Genes: tgt (CQZ99_26260, A0A2A9H378)
  7-aminomethyl-7-carbaguanine + guanosine(34) in tRNA = 7-aminomethyl-7-carbaguanosine(34) in tRNA + guanine [RHEA:24104]
Member: S-adenosylmethionine:tRNA ribosyltransferase-isomerase (EC 2.4.99.17). Genes: queA (CQZ99_26255, A0A2S9E8L4)
  7-aminomethyl-7-carbaguanosine(34) in tRNA + S-adenosyl-L-methionine = epoxyqueuosine(34) in tRNA + adenine + L-methionine + 2 H(+) [RHEA:32155]
Member: epoxyqueuosine reductase (EC 1.17.99.6). Genes: queG (CQZ99_02250, A0A2S9EZA4)
  epoxyqueuosine(34) in tRNA + AH2 = queuosine(34) in tRNA + A + H2O [RHEA:32159]
